Pathway: Pinene, camphor and geraniol degradation - Iamia sp. SCSIO 61187
KEGG pathway iam00907
Organism: Iamia sp. SCSIO 61187 (Prokaryotes > Bacteria > Actinomycetota > Iamia)
The steps and any description are KEGG's general ones. This genome's genes are matched to them by orthology.
Class: Metabolism > Metabolism of terpenoids and polyketides

## Reactions
* 3-Hydroxy-3-(4-methylpent-3-en-1-yl)glutaryl-CoA => 7-Methyl-3-oxo-6-octenoyl-CoA. 3-Hydroxy-3-(4-methylpent-3-en-1-yl)glutaryl-CoA <=> 7-Methyl-3-oxo-6-octenoyl-CoA + Acetate (R08090, EC 4.1.3.4). Catalysed by hydroxymethylglutaryl-CoA lyase: HC251_11425.
* 7-Methyl-3-oxo-6-octenoyl-CoA => 5-Methylhex-4-enoyl-CoA. 7-Methyl-3-oxo-6-octenoyl-CoA + CoA <=> 5-Methylhex-4-enoyl-CoA + Acetyl-CoA (R08091, EC 2.3.1.16). Catalysed by acetyl-CoA acyltransferase: HC251_00425, HC251_06065, HC251_18110, HC251_22560.
* (2E)-5-Methylhexa-2,4-dienoyl-CoA => 3-Hydroxy-5-methylhex-4-enoyl-CoA. (2E)-5-Methylhexa-2,4-dienoyl-CoA + H2O <=> 3-Hydroxy-5-methylhex-4-enoyl-CoA (R08093, EC 4.2.1.17). Catalysed by enoyl-CoA hydratase: HC251_03225, HC251_06340.
* 5-Methyl-3-oxo-4-hexenoyl-CoA => 3-Methylcrotonyl-CoA. 5-Methyl-3-oxo-4-hexenoyl-CoA + CoA <=> 3-Methylcrotonyl-CoA + Acetyl-CoA (R08095, EC 2.3.1.16). Catalysed by acetyl-CoA acyltransferase: HC251_00425, HC251_06065, HC251_18110, HC251_22560.
* cis-2-Methyl-5-isopropylhexa-2,5-dienoyl-CoA => 3-Hydroxy-2,6-dimethyl-5-methylene-heptanoyl-CoA. cis-2-Methyl-5-isopropylhexa-2,5-dienoyl-CoA + H2O <=> 3-Hydroxy-2,6-dimethyl-5-methylene-heptanoyl-CoA (R06411, EC 4.2.1.17). Catalysed by enoyl-CoA hydratase: HC251_03225, HC251_06340.
* trans-2-Methyl-5-isopropylhexa-2,5-dienoyl-CoA => 3-Hydroxy-2,6-dimethyl-5-methylene-heptanoyl-CoA. trans-2-Methyl-5-isopropylhexa-2,5-dienoyl-CoA + H2O <=> 3-Hydroxy-2,6-dimethyl-5-methylene-heptanoyl-CoA (R06412, EC 4.2.1.17). Catalysed by enoyl-CoA hydratase: HC251_03225, HC251_06340.
